A KEGG organism pathway
Organism: Pectobacterium actinidiae (Prokaryotes > Bacteria > Enterobacteria > Pectobacterium)
The steps and any description are KEGG's general ones. This genome's genes are matched to them by orthology.

## Interactions and regulation (reference wiring, genes placed by orthology)
C18G peptide activates phoQ.
phoQ activates phoP.
phoP induces expression of pagP, arnB, arnC, arnA, arnD, arnT, arnE and arnF.
M9782_10365 [prtC] inhibits LL-37.
pmrB activates pmrA.
pmrA induces expression of arnB, arnC, arnA, arnD, arnT, arnE, arnF and eptA.
sapA binds sapB.
sapD binds sapB.
sapF binds sapC.
nlpE activates cpxA.
cpxA activates cpxR.
cpxR induces expression of amiC/amiB, M9782_14785 [ldtA_B_C_E], degP, dsbA and ppiA.
M9782_03925 [acrA]/M9782_07930 [acrA]/M9782_09990 [acrA] binds M9782_03920 [acrB]/M9782_07925 [acrB]/M9782_09985 [acrB].
The complex of M9782_03925 [acrA]/M9782_07930 [acrA]/M9782_09990 [acrA] + M9782_03920 [acrB]/M9782_07925 [acrB]/M9782_09985 [acrB] binds tolC/M9782_20965 [tolC].
lpxA activates KDO2-lipid A.
M9782_17010 [dltD] binds M9782_17005 [dltB].
M9782_16995 [dltC] binds D-Alanine.

## Genes
phoQ (M9782_11845): two-component system sensor histidine kinase PhoQ [K07637; EC 2.7.13.3]
phoP (M9782_11850): two-component system response regulator PhoP [K07660]
eptB (M9782_02480): kdo(2)-lipid A phosphoethanolamine 7''-transferase [K12975; EC 2.7.8.42]
pagP (M9782_03075): lipid IV(A) palmitoyltransferase PagP [K12973; EC 2.3.1.251]
arnB (M9782_17075): UDP-4-amino-4-deoxy-L-arabinose aminotransferase [K07806; EC 2.6.1.87]
arnC (M9782_17070): undecaprenyl-phosphate 4-deoxy-4-formamido-L-arabinose transferase [K10012; EC 2.4.2.53]
arnA (M9782_17065): bifunctional UDP-4-amino-4-deoxy-L-arabinose formyltransferase/UDP-glucuronic acid oxidase ArnA [K10011; EC 2.1.2.13, 1.1.1.305]
arnD (M9782_17060): 4-deoxy-4-formamido-L-arabinose-phosphoundecaprenol deformylase [K13014; EC 3.5.1.-]
arnT (M9782_17055): lipid IV(A) 4-amino-4-deoxy-L-arabinosyltransferase [K07264; EC 2.4.2.43]
arnE (M9782_17050): 4-amino-4-deoxy-L-arabinose-phosphoundecaprenol flippase subunit ArnE [K12962]
arnF (M9782_17045): 4-amino-4-deoxy-L-arabinose-phosphoundecaprenol flippase subunit ArnF [K12963]
pmrB (M9782_21510): two-component system sensor histidine kinase PmrB [K07643; EC 2.7.13.3]
pmrA (M9782_21505): two-component system response regulator PmrA [K07771]
eptA (M9782_21500): phosphoethanolamine transferase EptA [K03760; EC 2.7.8.43]
sapA (M9782_14245): peptide ABC transporter substrate-binding protein SapA [K19226]
sapB (M9782_14250): putrescine ABC transporter permease SapB [K19227]
sapC (M9782_14255): peptide ABC transporter permease SapC [K19228]
sapD (M9782_14260): peptide ABC transporter ATP-binding protein SapD [K19229]
sapF (M9782_14265): peptide ABC transporter ATP-binding protein SapF [K19230]
M9782_10365: serralysin family metalloprotease [K01406; EC 3.4.24.40]
nlpE (M9782_07395): envelope stress response activation lipoprotein NlpE [K06079]
cpxA (M9782_01375): envelope stress sensor histidine kinase CpxA [K07640; EC 2.7.13.3]
cpxR (M9782_01370): envelope stress response regulator transcription factor CpxR [K07662]
amiC (M9782_07165): N-acetylmuramoyl-L-alanine amidase AmiC [K01448; EC 3.5.1.28]
amiB (M9782_20915): N-acetylmuramoyl-L-alanine amidase AmiB [K01448; EC 3.5.1.28]
M9782_14785: L,D-transpeptidase family protein [K19236]
degP (M9782_18050): serine endoprotease DegP [K04771; EC 3.4.21.107]
dsbA (M9782_02370): thiol:disulfide interchange protein DsbA [K03673; EC 1.8.4.15]
ppiA (M9782_21650): peptidylprolyl isomerase A [K03767; EC 5.2.1.8]
M9782_03925: efflux RND transporter periplasmic adaptor subunit [K03585]
M9782_07930: efflux RND transporter periplasmic adaptor subunit [K03585]
M9782_09990: efflux RND transporter periplasmic adaptor subunit [K03585]
M9782_03920: efflux RND transporter permease subunit [K18138]
M9782_07925: efflux RND transporter permease subunit [K18138]
M9782_09985: efflux RND transporter permease subunit [K18138]
tolC (M9782_03950): outer membrane channel protein TolC [K12340]
M9782_20965: TolC family protein [K12340]
lpxA (M9782_07345): acyl-ACP--UDP-N-acetylglucosamine O-acyltransferase [K00677; EC 2.3.1.129]
M9782_17000: AMP-binding protein [K03367; EC 6.1.1.13]
M9782_17005: membrane-bound O-acyltransferase [K03739]
M9782_16995: acyl carrier protein [K14188; EC 6.1.1.13]
M9782_17010: D-alanyl-lipoteichoic acid biosynthesis protein DltD [K03740]

Name of this pathway: Cationic antimicrobial peptide (CAMP) resistance - Pectobacterium actinidiae
KEGG pathway pacb01503
Class: Human Diseases > Drug resistance: antimicrobial

Cationic antimicrobial peptides (CAMPs) play an important role in host defense against microbial infection and are key components of the innate immune response. These are found among all classes of life ranging from prokaryotes to humans. In addition to the natural peptides, thousands of synthetic variants have been produced. CAMPs weaken the integrity of the bacterial inner and outer membranes and subsequently kill bacterial cells. On the other hand, bacteria have developed a number of mechanisms against CAMPs. These resistance mechanisms include decreased affinity to CAMPs by substitution of anionic cell surface constituents with cationic molecules; biosynthesis and crosslinking of cell envelope components; external trapping mechanisms that bind or neutralize the CAMPs by direct secretion of proteins, or the release of CAMPs binding molecules from the host cell surface; membrane efflux pumps; and production of peptidases.
